CoA synthesis in Veillonella denticariosi JCM 15641
Subsystem of AGORA2 Veillonella denticariosi JCM 15641, a genome-scale metabolic model of Veillonella denticariosi JCM 15641, version 2.01. It holds 10 reactions and 7 genes.

reaction | equation | compartment | EC | gene rule | PMID
ACPS1: acyl-carrier protein synthase | apoprotein + CoA => acyl carrier protein + H+ + adenosine 3,5-bismonophosphate(4-) | cytosol | 2.7.8.7 | VEHSUH05_RS07600 | -
MOHMT: 3-methyl-2-oxobutanoate hydroxymethyltransferase | 3-methyl-2-oxobutanoate + H2O + 5,10-Methylenetetrahydrofolate => 2-Dehydropantoate + 5,6,7,8-Tetrahydrofolate | cytosol | 2.1.2.11 | - | -
DPRr: 2 dehydropantoate 2 reductase | 2-Dehydropantoate + H+ + NADPH <=> NADP+ + (R)-Pantoate | cytosol | 1.1.1.169 | VEHSUH05_RS02635 | -
PANTS: pantothenate synthase | beta-alanine + ATP + (R)-Pantoate => AMP + H+ + (R)-Pantothenate + Diphosphate | cytosol | 6.3.2.1 | VEHSUH05_RS07085 | -
PNTK: Pantothenate Kinase | ATP + (R)-Pantothenate => D-4-Phosphopantothenate + ADP + H+ | cytosol | 2.7.1.33 | VEHSUH05_RS05245 | -
PPNCL3: Phosphopantothenate-Cysteine Ligase | D-4-Phosphopantothenate + ATP + L-cysteine => N-((R)-4-Phosphopantothenoyl)-L-cysteine + AMP + H+ + Diphosphate | cytosol | 6.3.2.-, 6.3.2.5 | VEHSUH05_RS06640 | -
PPCDC: Phosphopantothenoylcysteine Decarboxylase | N-((R)-4-Phosphopantothenoyl)-L-cysteine + H+ => CO2 + Pantetheine 4-phosphate | cytosol | 4.1.1.36 | VEHSUH05_RS06640 and VEHSUH05_RS06640 | -
PTPAT: Phosphopantetheine Adenylyltransferase (Ec 2.7.7.3) | ATP + H+ + Pantetheine 4-phosphate => Dephospho-CoA + Diphosphate | cytosol | - | VEHSUH05_RS06605 | -
DPCOAK: Dephospho Coenzyme A Kinase | ATP + Dephospho-CoA => ADP + CoA + H+ | cytosol | 2.7.1.24 | VEHSUH05_RS06295 | -
r0671: (R)-4-Phosphopantothenate:L-Cysteine Ligase Ec:6.3.2.5 | D-4-Phosphopantothenate + CTP + L-cysteine => N-((R)-4-Phosphopantothenoyl)-L-cysteine + CMP + H+ + Diphosphate | cytosol | 6.3.2.5 | VEHSUH05_RS06640 | -

Genes: VEHSUH05_RS07600, VEHSUH05_RS06295, VEHSUH05_RS02635, VEHSUH05_RS07085, VEHSUH05_RS05245, VEHSUH05_RS06640, VEHSUH05_RS06605